Lipid A biosynthesis in Aureliella helgolandensis Q31a

Genome GCF_007752135.1 (Planctomycetota); 9 of 9 orthologous groups present.

- LpxA, Acyl-[acyl carrier protein]--UDP-N-acetylglucosamine O-acyltransferase (COG1043; EC 2.3.1.129): Q31a_RS03120 (WP_145073870.1, 268 aa)
  a (3R)-hydroxyacyl-[ACP] + UDP-N-acetyl-alpha-D-glucosamine = a UDP-3-O-[(3R)-3-hydroxyacyl]-N-acetyl-alpha-D-glucosamine + holo-[ACP]
- LpxC, UDP-3-O-acyl-N-acetylglucosamine deacetylase (COG0774; EC 3.5.1.108): Q31a_RS03115 (WP_197356114.1, 295 aa)
  a UDP-3-O-[(3R)-3-hydroxyacyl]-N-acetyl-alpha-D-glucosamine + H2O = a UDP-3-O-[(3R)-3-hydroxyacyl]-alpha-D-glucosamine + acetate
- LpxD, UDP-3-O-[3-hydroxymyristoyl] glucosamine N-acyltransferase (COG1044; EC 2.3.1.191): Q31a_RS08155 (WP_197356439.1, 225 aa), Q31a_RS12835 (WP_145078173.1, 363 aa), Q31a_RS13965 (WP_145078768.1, 225 aa), Q31a_RS20485 (WP_145082064.1, 206 aa)
  a UDP-3-O-[(3R)-3-hydroxyacyl]-alpha-D-glucosamine + a (3R)-hydroxyacyl-[ACP] = a UDP-2-N,3-O-bis[(3R)-3-hydroxyacyl]-alpha-D-glucosamine + holo-[ACP] + H(+)
- LpxB, Lipid A disaccharide synthetase (COG0763; EC 2.4.1.182): Q31a_RS12725 (WP_231691176.1, 400 aa)
  a lipid X + a UDP-2-N,3-O-bis[(3R)-3-hydroxyacyl]-alpha-D-glucosamine = a lipid A disaccharide + UDP + H(+)
- LpxK, Tetraacyldisaccharide-1-P 4'-kinase (Lipid A 4'-kinase) (COG1663; EC 2.7.1.130): Q31a_RS27530 (WP_145085381.1, 354 aa)
  a lipid A disaccharide + ATP = a lipid IVA + ADP + H(+)
- KdsA, 3-deoxy-D-manno-octulosonic acid (KDO) 8-phosphate synthase (COG2877; EC 2.5.1.55): Q31a_RS04930 (WP_145074858.1, 274 aa)
  D-arabinose 5-phosphate + phosphoenolpyruvate + H2O = 3-deoxy-alpha-D-manno-2-octulosonate-8-phosphate + phosphate
- KdsB, CMP-2-keto-3-deoxyoctulosonic acid synthetase (COG1212; EC 2.7.7.38): Q31a_RS29465 (WP_145087771.1, 266 aa)
  3-deoxy-alpha-D-manno-oct-2-ulosonate + CTP = CMP-3-deoxy-beta-D-manno-octulosonate + diphosphate
- KdtA, 3-deoxy-D-manno-octulosonic-acid transferase (COG1519; EC 2.4.99.12;EC 2.4.99.13): Q31a_RS05690 (WP_145075287.1, 438 aa)
  a lipid IVA + CMP-3-deoxy-beta-D-manno-octulosonate = an alpha-Kdo-(2->6)-lipid IVA + CMP + H(+); an alpha-Kdo-(2->6)-lipid IVA + CMP-3-deoxy-beta-D-manno-octulosonate = an alpha-Kdo-(2->4)-alpha-Kdo-(2->6)-lipid IVA + CMP + H(+)
- LpxP, Palmitoleoyl-ACP: Kdo2-lipid-IV acyltransferase (COG1560; EC 2.3.1.242): Q31a_RS21360 (WP_145082382.1, 337 aa)
  (9Z)-hexadecenoyl-[ACP] + alpha-Kdo-(2->4)-alpha-Kdo-(2->6)-lipid IVA (E. coli) = (9Z)-hexadecenoyl-(Kdo)2-lipid IVA (E. coli) + holo-[ACP]
